Organism: Utricularia gibba
Source: MapMan bin assignment (PLAZA 5.0)

Genes assigned to this bin (2):
- unitig_90.g27539
- unitig_747.g21326

MapMan bin: Solute transport > carrier-mediated transport > DMT superfamily > NST-TPT group > nucleotide sugar transporter (CSTLP)
Identifier: 24.2.1.1.7
Parent bin: Solute transport > carrier-mediated transport > DMT superfamily > NST-TPT group
